# Arginine and proline metabolism - Molothrus ater (brown-headed cowbird)
KEGG pathway mate00330
Organism: Molothrus ater (brown-headed cowbird) (Eukaryotes > Animals > Birds > Passeriformes)
The steps and any description are KEGG's general ones. This genome's genes are matched to them by orthology.
Only part of this genome's gene assignments is listed here.
Class: Metabolism > Amino acid metabolism

[Creatine pathway (module M00047, complete in this genome)]
Step 1: L-Arginine <=> Guanidinoacetate. L-Arginine + Glycine <=> L-Ornithine + Guanidinoacetate (R00565, EC 2.1.4.1). Catalysed by glycine amidinotransferase: GATM (118690927).
Step 2: Guanidinoacetate => Creatine. S-Adenosyl-L-methionine + Guanidinoacetate <=> S-Adenosyl-L-homocysteine + Creatine (R01883, EC 2.1.1.2). Catalysed by guanidinoacetate N-methyltransferase: GAMT (118697046).
Step 3: Creatine => Phosphocreatine. ATP + Creatine <=> ADP + Phosphocreatine (R01881, EC 2.7.3.2). Catalysed by creatine kinase: CKB (118687184), CKMT1A (118690795), CKMT2 (118699487), 118701526.
Step 4: Phosphocreatine => Creatinine. Phosphocreatine <=> Creatinine + Orthophosphate (R07420). Non-enzymatic.

[Proline biosynthesis, glutamate => proline (module M00015, complete in this genome)]
Step 1: L-Glutamate => L-Glutamyl 5-phosphate. ATP + L-Glutamate <=> ADP + L-Glutamyl 5-phosphate (R00239, EC 2.7.2.11). Catalysed by delta-1-pyrroline-5-carboxylate synthetase: ALDH18A1 (118688328).
Step 2: L-Glutamyl 5-phosphate => L-Glutamate 5-semialdehyde. L-Glutamate 5-semialdehyde + Orthophosphate + NADP+ <=> L-Glutamyl 5-phosphate + NADPH + H+ (R03313, EC 1.2.1.41). Catalysed by delta-1-pyrroline-5-carboxylate synthetase: ALDH18A1.
Step 3: L-Glutamate 5-semialdehyde <=> (S)-1-Pyrroline-5-carboxylate. L-Glutamate 5-semialdehyde <=> (S)-1-Pyrroline-5-carboxylate + H2O (R03314). Non-enzymatic.
Step 4: (S)-1-Pyrroline-5-carboxylate <=> L-Proline. L-Proline + NADP+ <=> (S)-1-Pyrroline-5-carboxylate + NADPH + H+ (R01251, EC 1.5.1.2). Catalysed by pyrroline-5-carboxylate reductase: PYCR1 (118693829).

[Polyamine biosynthesis, arginine => ornithine => putrescine (module M00134, complete in this genome)]
Step 1: L-Arginine => L-Ornithine. L-Arginine + H2O <=> L-Ornithine + Urea (R00551, EC 3.5.3.1). Catalysed by arginase: ARG2 (118687189).
Step 2: L-Ornithine => Putrescine. L-Ornithine <=> Putrescine + CO2 (R00670, EC 4.1.1.17). Catalysed by ornithine decarboxylase: ODC1 (118685392).

[Proline metabolism (module M00972, partly present)]
Step 1: L-Ornithine <=> L-Glutamate 5-semialdehyde. L-Ornithine + 2-Oxoglutarate <=> L-Glutamate 5-semialdehyde + L-Glutamate (R00667, EC 2.6.1.13). Catalysed by ornithine--oxo-acid transaminase: OAT (118688375).
Step 2: L-Glutamate 5-semialdehyde <=> (S)-1-Pyrroline-5-carboxylate. L-Glutamate 5-semialdehyde <=> (S)-1-Pyrroline-5-carboxylate + H2O (R03314). Non-enzymatic.
Step 3: (S)-1-Pyrroline-5-carboxylate <=> L-Proline. L-Proline + NAD+ <=> (S)-1-Pyrroline-5-carboxylate + NADH + H+ (R01248, EC 1.5.1.2). Catalysed by pyrroline-5-carboxylate reductase: PYCR1. Alternatively: Reaction R01251 (PYCR1), as in step 4 of module M00015.
Step 4: L-Proline => (S)-1-Pyrroline-5-carboxylate. Reaction R01253.

[GABA biosynthesis, eukaryotes, putrescine => GABA (module M00135, partly present)]
Step 1: Putrescine => N-Acetylputrescine. Reaction R01156.
Step 2: N-Acetylputrescine => N4-Acetylaminobutanal. N-Acetylputrescine + H2O + Oxygen <=> N4-Acetylaminobutanal + Ammonia + Hydrogen peroxide (R04025, EC 1.4.3.4). Catalysed by monoamine oxidase: MAOB (118686133), 118691073.
Step 3: N4-Acetylaminobutanal => 4-Acetamidobutanoate. N4-Acetylaminobutanal + NAD+ + H2O <=> 4-Acetamidobutanoate + NADH + H+ (R05050, EC 1.2.1.3). Catalysed by aldehyde dehydrogenase family 9 member A1: ALDH9A1 (118689377); aldehyde dehydrogenase family 7 member A1: ALDH7A1 (118699502).
Step 4: 4-Acetamidobutanoate => 4-Aminobutanoate. Reaction R01987.

[Further reactions]
* S-Adenosyl-L-methionine => S-Adenosylmethioninamine. S-Adenosyl-L-methionine + H+ <=> S-Adenosylmethioninamine + CO2 (R00178, EC 4.1.1.50). Catalysed by S-adenosylmethionine decarboxylase: AMD1 (118684910).
* L-Arginine => N(omega)-Hydroxyarginine. L-Arginine + Oxygen + NADPH + H+ <=> N(omega)-Hydroxyarginine + NADP+ + H2O (R00558, EC 1.14.13.39). Catalysed by nitric-oxide synthase, brain: NOS1 (118692911); nitric-oxide synthase, inducible: NOS2 (118694334).
* N(omega)-Hydroxyarginine => Nitric oxide. NADPH + 2 N(omega)-Hydroxyarginine + 2 Oxygen + H+ <=> NADP+ + 2 Nitric oxide + 2 L-Citrulline + 2 H2O (R00111, EC 1.14.13.39). Catalysed by nitric-oxide synthase, brain: NOS1; nitric-oxide synthase, inducible: NOS2.
* 4-Aminobutanoate => 4-Guanidinobutanoate. L-Arginine + 4-Aminobutanoate <=> L-Ornithine + 4-Guanidinobutanoate (R01989, EC 2.1.4.1). Catalysed by glycine amidinotransferase: GATM.
* 4-Aminobutanoate => Homocarnosine. Homocarnosine + H2O <=> 4-Aminobutanoate + L-Histidine (R01992, EC 3.4.13.18, 3.4.13.20). Catalysed by beta-Ala-His dipeptidase: CNDP1 (118701767); cytosolic nonspecific dipeptidase: CNDP2 (118684055).
* 4-Aminobutyraldehyde => 4-Aminobutanoate. 4-Aminobutyraldehyde + NADP+ + H2O <=> 4-Aminobutanoate + NADPH + H+ (R01986, EC 1.2.1.3). Catalysed by aldehyde dehydrogenase family 9 member A1: ALDH9A1; aldehyde dehydrogenase family 7 member A1: ALDH7A1.
* 4-Aminobutyraldehyde => 4-Aminobutanoate. 4-Aminobutyraldehyde + NAD+ + H2O <=> 4-Aminobutanoate + NADH + H+ (R02549, EC 1.2.1.3). Catalysed by aldehyde dehydrogenase family 9 member A1: ALDH9A1; aldehyde dehydrogenase family 7 member A1: ALDH7A1.
* S-Adenosylmethioninamine + Spermidine => Spermine. S-Adenosylmethioninamine + Spermidine <=> 5'-Methylthioadenosine + Spermine (R02869, EC 2.5.1.22). Catalysed by spermine synthase: SMS (118684118).
* L-1-Pyrroline-3-hydroxy-5-carboxylate => Hydroxyproline. Hydroxyproline + NAD+ <=> L-1-Pyrroline-3-hydroxy-5-carboxylate + NADH + H+ (R03291, EC 1.5.1.2). Catalysed by pyrroline-5-carboxylate reductase: PYCR1.
* L-1-Pyrroline-3-hydroxy-5-carboxylate => Hydroxyproline. Hydroxyproline + NADP+ <=> L-1-Pyrroline-3-hydroxy-5-carboxylate + NADPH + H+ (R03293, EC 1.5.1.2). Catalysed by pyrroline-5-carboxylate reductase: PYCR1.
* L-erythro-4-Hydroxyglutamate => (4R)-4-Hydroxy-2-oxoglutarate. L-erythro-4-Hydroxyglutamate + 2-Oxoglutarate <=> (4R)-4-Hydroxy-2-oxoglutarate + L-Glutamate (R05052, EC 2.6.1.1). Catalysed by aspartate aminotransferase, mitochondrial: GOT2 (118691222).
* D-Proline => 1-Pyrroline-2-carboxylate. D-Proline + Oxygen <=> 1-Pyrroline-2-carboxylate + Hydrogen peroxide (R02894, EC 1.4.3.3). Catalysed by D-amino-acid oxidase: DAO (118693208).

[Modules complete in this genome]
* Polyamine biosynthesis, arginine => ornithine => putrescine (M00134)
* Creatine pathway (M00047)
* Proline biosynthesis, glutamate => proline (M00015)
